# Aldosterone synthesis and secretion - Mustela lutreola (European mink)
KEGG pathway mlk04925
Organism: Mustela lutreola (European mink) (Eukaryotes > Animals > Mammals > Carnivora)
Genes are placed on KEGG's reference pathway by orthology. The organism may not use every step.
Class: Organismal Systems > Endocrine system

Aldosterone is a steroid hormone synthesized in and secreted from the outer layer of the adrenal cortex, the zona glomerulosa. Aldosterone plays an important role in the regulation of systemic blood pressure through the absorption of sodium and water. Angiotensin II (Ang II), potassium (K+) and adrenocorticotropin (ACTH) are the main extracellular stimuli which regulate aldosterone secretion. These physiological agonists all converge on two major intracellular signaling pathways: calcium (Ca2+) mobilization and an increase in cAMP production. The increase in cytosolic calcium levels activates calcium/calmodulin- dependent protein kinases (CaMK), and the increased cAMP levels stimulate the activity of cAMP-dependent protein kinase, or protein kinase A (PKA). The activated CaMK, and possibly PKA, activates transcription factors (NURR1 and NGF1B, CREB) to induce StAR and CYP11B2 expression, the early and late rate- limiting steps in aldosterone biosynthesis, respectively, thereby stimulating aldosterone secretion.

## Interactions and regulation (reference wiring, genes placed by orthology)
* AGT activates AGTR1.
* AGTR1 activates GNAQ/GNA11.
* GNAQ/GNA11 activates PLCB1 group (PLCB1, PLCB4, PLCB3, PLCB2).
* PLCB1 group activates D-myo-Inositol 1,4,5-trisphosphate and Diacylglycerol.
* PLCB1 group indirectly inhibits KCNK3/KCNK9.
* D-myo-Inositol 1,4,5-trisphosphate activates ITPR1/ITPR2/ITPR3.
* Diacylglycerol activates PRKCA group (PRKCA, PRKCB, PRKCG, PRKCE).
* PRKCA group acts indirectly on PRKD2/PRKD1/PRKD3 (phosphorylation).
* PRKD2/PRKD1/PRKD3 activates the complex of ATF1 + CREB1 group (CREB1, ATF2, ATF4, CREB3L1, CREB3, CREB3L4, CREB3L3, CREB3L2, CREB5, ATF6B, 131818296 [ATF4]) by phosphorylation.
* Calcium cation activates CALM2 group (CALM2, CALML6, CALM3, CALML4, CALM1, 131838058 [CALM], 131839863 [CALM]).
* CALM2 group activates CAMK1G group (CAMK1G, CAMK1, CAMK1D, CAMK2G, CAMK2D, CAMK2B, CAMK2A, CAMK4).
* CAMK1G group activates the complex of ATF1 + CREB1 group by phosphorylation.
* NR4A2 induces expression of STAR.
* NR4A1 induces expression of STAR.
* CREB1 group induces expression of STAR.
* POMC is linked to MC2R (relation type not given).
* MC2R activates 131807579 [GNAS]/131840487 [GNAS]/131840488 [GNAS].
* 131807579 [GNAS]/131840487 [GNAS]/131840488 [GNAS] activates ADCY1 group (ADCY1, ADCY2, ADCY3, ADCY4, ADCY5, ADCY6, ADCY7, ADCY8, ADCY9).
* ADCY1 group activates 3',5'-Cyclic AMP.
* 3',5'-Cyclic AMP activates PRKACB/PRKACA.
* PRKACB/PRKACA activates the complex of ATF1 + CREB1 group by phosphorylation.
* NPPA activates NPR1.
* NPR1 activates 3',5'-Cyclic GMP.
* 3',5'-Cyclic GMP activates PDE2A.

## Genes
* 131809998: 3 beta-hydroxysteroid dehydrogenase/Delta 5-->4-isomerase [K00070; EC 1.1.1.145, 5.3.3.1]
* 131835788: cholesterol side-chain cleavage enzyme, mitochondrial isoform X1 [K00498; EC 1.14.15.6]
* 131834328: steroid 21-hydroxylase isoform X1 [K00513; EC 1.14.14.16]
* ATP1A1 (131808884): sodium/potassium-transporting ATPase subunit alpha-1 isoform X1 [K01539; EC 7.2.2.13]
* 131814682: sodium/potassium-transporting ATPase subunit alpha-4 [K01539; EC 7.2.2.13]
* 131814683: sodium/potassium-transporting ATPase subunit alpha-2 [K01539; EC 7.2.2.13]
* ATP1A3 (131817352): sodium/potassium-transporting ATPase subunit alpha-3 [K01539; EC 7.2.2.13]
* 131812672: sodium/potassium-transporting ATPase subunit beta-3-like [K01540]
* ATP1B1 (131814609): sodium/potassium-transporting ATPase subunit beta-1 [K01540]
* ATP1B2 (131816472): sodium/potassium-transporting ATPase subunit beta-2 isoform X1 [K01540]
* ATP1B4 (131821956): protein ATP1B4 isoform X1 [K01540]
* ATP1B3 (131825057): sodium/potassium-transporting ATPase subunit beta-3 isoform X1 [K01540]
* CALM2 (131808503): calmodulin-2 [K02183]
* CALML6 (131810396): calmodulin-like protein 6 [K02183]
* CALM3 (131817928): calmodulin-3 [K02183]
* CALML4 (131835976): calmodulin-like protein 4 isoform X1 [K02183]
* CALM1 (131836771): calmodulin-1 isoform X1 [K02183]
* 131838058: calmodulin-like protein 3 [K02183]
* 131839863: calmodulin-like [K02183]
* PRKCA (131815964): protein kinase C alpha type [K02677; EC 2.7.11.13]
* AGTR1 (131825026): type-1 angiotensin II receptor [K04166]
* MC2R (131811807): adrenocorticotropic hormone receptor [K04200]
* PRKACB (131808844): cAMP-dependent protein kinase catalytic subunit beta isoform X1 [K04345; EC 2.7.11.11]
* PRKACA (131823635): cAMP-dependent protein kinase catalytic subunit alpha isoform X1 [K04345; EC 2.7.11.11]
* 131818296: cyclic AMP-dependent transcription factor ATF-4-like [K04374]
* ATF4 (131839499): cyclic AMP-dependent transcription factor ATF-4 [K04374]
* ATF2 (131827068): cyclic AMP-dependent transcription factor ATF-2 isoform X1 [K04450]
* NR4A1 (131838743): nuclear receptor subfamily 4 group A member 1 [K04465]
* CAMK2G (131828816): calcium/calmodulin-dependent protein kinase type II subunit gamma isoform X1 [K04515; EC 2.7.11.17]
* CAMK2D (131828862): calcium/calmodulin-dependent protein kinase type II subunit delta isoform X1 [K04515; EC 2.7.11.17]
* CAMK2B (131829200): calcium/calmodulin-dependent protein kinase type II subunit beta isoform X1 [K04515; EC 2.7.11.17]
* CAMK2A (131831765): calcium/calmodulin-dependent protein kinase type II subunit alpha isoform X1 [K04515; EC 2.7.11.17]
* 131807579: neuroendocrine secretory protein 55 [K04632]
* 131840487: LOW QUALITY PROTEIN: guanine nucleotide-binding protein G(s) subunit alpha isoforms XLas-like [K04632]
* 131840488: guanine nucleotide-binding protein G(s) subunit alpha isoform X1 [K04632]
* GNAQ (131812467): guanine nucleotide-binding protein G(q) subunit alpha [K04634]
* GNA11 (131823276): guanine nucleotide-binding protein subunit alpha-11 [K04635]
* CACNA1C (131838359): voltage-dependent L-type calcium channel subunit alpha-1C isoform X1 [K04850]
* CACNA1D (131824037): voltage-dependent L-type calcium channel subunit alpha-1D isoform X1 [K04851]
* CACNA1F (131821118): voltage-dependent L-type calcium channel subunit alpha-1F isoform X1 [K04853]
* CACNA1G (131816125): voltage-dependent T-type calcium channel subunit alpha-1G isoform X1 [K04854]
* CACNA1H (131819432): voltage-dependent T-type calcium channel subunit alpha-1H isoform X1 [K04855]
* CACNA1I (131839502): voltage-dependent T-type calcium channel subunit alpha-1I [K04856]
* CACNA1S (131814910): voltage-dependent L-type calcium channel subunit alpha-1S isoform X1 [K04857]
* KCNK3 (131807271): potassium channel subfamily K member 3 [K04914]
* KCNK9 (131826369): potassium channel subfamily K member 9 [K04919]
* ITPR1 (131824160): inositol 1,4,5-trisphosphate receptor type 1 isoform X1 [K04958]
* ITPR2 (131838936): inositol 1,4,5-trisphosphate receptor type 2 [K04959]
* ITPR3 (131834230): inositol 1,4,5-trisphosphate receptor type 3 isoform X1 [K04960]
* KCNJ5 (131838542): G protein-activated inward rectifier potassium channel 4 [K04999]
* POMC (131808211): pro-opiomelanocortin [K05228]
* ATP2B4 (131815259): plasma membrane calcium-transporting ATPase 4 isoform X1 [K05850; EC 7.2.2.10]
* ATP2B3 (131820828): plasma membrane calcium-transporting ATPase 3 isoform X1 [K05850; EC 7.2.2.10]
* ATP2B2 (131824222): plasma membrane calcium-transporting ATPase 2 isoform X1 [K05850; EC 7.2.2.10]
* ATP2B1 (131839245): plasma membrane calcium-transporting ATPase 1 isoform X1 [K05850; EC 7.2.2.10]
* PLCB1 (131808069): 1-phosphatidylinositol 4,5-bisphosphate phosphodiesterase beta-1 isoform X1 [K05858; EC 3.1.4.11]
* PLCB4 (131808080): 1-phosphatidylinositol 4,5-bisphosphate phosphodiesterase beta-4 isoform X1 [K05858; EC 3.1.4.11]
* PLCB3 (131814631): 1-phosphatidylinositol 4,5-bisphosphate phosphodiesterase beta-3 [K05858; EC 3.1.4.11]
* PLCB2 (131836105): 1-phosphatidylinositol 4,5-bisphosphate phosphodiesterase beta-2 isoform X1 [K05858; EC 3.1.4.11]
* CAMK4 (131832524): calcium/calmodulin-dependent protein kinase type IV isoform X1 [K05869; EC 2.7.11.17]
* CREB1 (131827517): cyclic AMP-responsive element-binding protein 1 isoform X1 [K05870]
* PRKD2 (131818457): protein kinase D [K06070; EC 2.7.11.13]
* PRKD1 (131836426): protein kinase D [K06070; EC 2.7.11.13]
* PRKD3 (131840522): protein kinase D [K06070; EC 2.7.11.13]
* LIPE (131817615): LOW QUALITY PROTEIN: hormone-sensitive lipase [K07188; EC 3.1.1.79]
* ADCY1 (131829179): adenylate cyclase type 1 isoform X1 [K08041; EC 4.6.1.1]
* ADCY2 (131831568): adenylate cyclase type 2 isoform X1 [K08042; EC 4.6.1.1]
* ADCY3 (131807291): adenylate cyclase type 3 isoform X1 [K08043; EC 4.6.1.1]
* ADCY4 (131836404): adenylate cyclase type 4 isoform X1 [K08044; EC 4.6.1.1]
* ADCY5 (131824632): adenylate cyclase type 5 isoform X1 [K08045; EC 4.6.1.1]
* ADCY6 (131838820): adenylate cyclase type 6 [K08046; EC 4.6.1.1]
* ADCY7 (131818734): adenylate cyclase type 7 isoform X1 [K08047; EC 4.6.1.1]
* ADCY8 (131826395): adenylate cyclase type 8 isoform X1 [K08048; EC 4.6.1.1]
* ADCY9 (131819927): adenylate cyclase type 9 [K08049; EC 4.6.1.1]
* NR4A2 (131827206): nuclear receptor subfamily 4 group A member 2 isoform X1 [K08558]
* CAMK1G (131815310): calcium/calmodulin-dependent protein kinase type 1G isoform X1 [K08794; EC 2.7.11.17]
* CAMK1 (131824196): calcium/calmodulin-dependent protein kinase type 1 [K08794; EC 2.7.11.17]
* CAMK1D (131838282): calcium/calmodulin-dependent protein kinase type 1D isoform X1 [K08794; EC 2.7.11.17]
* CREB5 (131829554): cyclic AMP-responsive element-binding protein 5 isoform X1 [K09047]
* CREB3L1 (131811907): cyclic AMP-responsive element-binding protein 3-like protein 1 [K09048]
* CREB3 (131812775): cyclic AMP-responsive element-binding protein 3 isoform X1 [K09048]
* CREB3L4 (131814622): cyclic AMP-responsive element-binding protein 3-like protein 4 isoform X1 [K09048]
* CREB3L3 (131823313): cyclic AMP-responsive element-binding protein 3-like protein 3 [K09048]
* CREB3L2 (131829815): cyclic AMP-responsive element-binding protein 3-like protein 2 isoform X1 [K09048]
* ATF6B (131834326): cyclic AMP-dependent transcription factor ATF-6 beta isoform X1 [K09049]
* ATF1 (131838768): cyclic AMP-dependent transcription factor ATF-1 isoform X1 [K09053]
* AGT (131829099): angiotensinogen [K09821]
* NPR1 (131815026): atrial natriuretic peptide receptor 1 isoform X1 [K12323; EC 4.6.1.2]
* NPPA (131810182): natriuretic peptides A [K12334]
* LDLR (131823540): low-density lipoprotein receptor [K12473]
* DAGLA (131813696): sn1-specific diacylglycerol lipase [K13806; EC 3.1.1.116]
* DAGLB (131819824): sn1-specific diacylglycerol lipase [K13806; EC 3.1.1.116]
* SCARB1 (131810877): scavenger receptor class B member 1 isoform X1 [K13885]
* ORAI1 (131811031): calcium release-activated calcium channel protein 1 [K16056]
* STAR (131820581): steroidogenic acute regulatory protein, mitochondrial [K16931]
* PRKCE (131808516): protein kinase C epsilon type isoform X1 [K18050; EC 2.7.11.13]
* PDE2A (131807824): cGMP-dependent 3',5'-cyclic phosphodiesterase isoform X1 [K18283; EC 3.1.4.17]
* PRKCB (131819600): protein kinase C beta type isoform X1 [K19662; EC 2.7.11.13]
* PRKCG (131818861): protein kinase C gamma type [K19663; EC 2.7.11.13]
